FMN biosynthesis in Parazoarcus communis SWub3 = DSM 12120

Class: Cofactor biosynthesis. Proteins placed by automatic annotation (unreviewed entries).

Sub-pathway: FMN from riboflavin (ATP route)
Step 1 of 1: riboflavin kinase (EC 2.7.1.26); FAD synthase (EC 2.7.7.2). Genes: DNK49_15330 (A0A323US29)
  riboflavin + ATP = FMN + ADP + H(+) [RHEA:14357]
  FMN + ATP + H(+) = FAD + diphosphate [RHEA:17237]
